Prephenate biosynthesis in Fusarium flagelliforme

Class: Metabolic intermediate biosynthesis. Proteins placed by automatic annotation (unreviewed entries).

Sub-pathway: prephenate from chorismate
Step 1 of 1: chorismate mutase (EC 5.4.99.5). Genes: FIE12Z_9195 (A0A395MFL5)
  chorismate = prephenate [RHEA:13897]
